Organism: Acanthaster planci. Proteins placed by automatic annotation (unreviewed entries).

Member: thymidylate synthase (EC 2.1.1.45). Genes: LOC110975431 (A0A8B7XRY8)
  dUMP + (6R)-5,10-methylene-5,6,7,8-tetrahydrofolate = 7,8-dihydrofolate + dTMP [RHEA:12104]

Pathway: dTTP biosynthesis (pyrimidine metabolism) in Acanthaster planci.
